# Taurine and hypotaurine metabolism - Thermohahella caldifontis
KEGG pathway tcd00430
Organism: Thermohahella caldifontis (Prokaryotes > Bacteria > other Gammaproteobacteria > Thermohahella)
The steps and any description are KEGG's general ones. This genome's genes are matched to them by orthology.
Only part of this genome's gene assignments is listed here.
Class: Metabolism > Metabolism of other amino acids

Reactions
* Acetyl-CoA <=> Acetyl phosphate. Acetyl-CoA + Orthophosphate <=> CoA + Acetyl phosphate (R00230, EC 2.3.1.8). Catalysed by phosphate acetyltransferase: pta (AAIA72_05615).
* L-Alanine <=> Pyruvate. L-Alanine + NAD+ + H2O <=> Pyruvate + Ammonia + NADH + H+ (R00396, EC 1.4.1.1). Catalysed by alanine dehydrogenase: ald (AAIA72_15070).

Modules complete in this genome
* Phosphate acetyltransferase-acetate kinase pathway, acetyl-CoA => acetate (M00579)
